MapMan bin: RNA processing > messenger ribonucleoparticle (mRNP) export > TREX-2 mRNP trafficking complex
Species: Lolium perenne
Database: MapMan bin assignment (PLAZA 5.0)
Identifier: 16.10.2
Parent bin: RNA processing > messenger ribonucleoparticle (mRNP) export
Child terms with annotated genes: RNA processing > messenger ribonucleoparticle (mRNP) export > TREX-2 mRNP trafficking complex > scaffold component GANP/SAC3 (4); RNA processing > messenger ribonucleoparticle (mRNP) export > TREX-2 mRNP trafficking complex > component PCID2/Thp1 (1); RNA processing > messenger ribonucleoparticle (mRNP) export > TREX-2 mRNP trafficking complex > centrin component CEN1/2 (2)

RNA processing > messenger ribonucleoparticle (mRNP) export > TREX-2 mRNP trafficking complex > scaffold component GANP/SAC3 (4):
- V3.Lp_chr2_0G3564
- V3.Lp_chr3_0G18282
- V3.Lp_chr4_0G20488
- V3.Lp_chr1_0G14946

RNA processing > messenger ribonucleoparticle (mRNP) export > TREX-2 mRNP trafficking complex > component PCID2/Thp1 (1):
V3.Lp_chr5_0G12274

RNA processing > messenger ribonucleoparticle (mRNP) export > TREX-2 mRNP trafficking complex > centrin component CEN1/2 (2):
V3.Lp_chr1_0G6868, V3.Lp_chr2_0G4940
